Organism: Termitidicoccus mucosus. Proteins placed by automatic annotation (unreviewed entries).

Sub-pathway: 1-deoxy-D-xylulose 5-phosphate from D-glyceraldehyde 3-phosphate and pyruvate
Step 1 of 1: 1-deoxy-D-xylulose-5-phosphate synthase (EC 2.2.1.7). Genes: dxs (AW736_06875, A0A178IL75)
  D-glyceraldehyde 3-phosphate + pyruvate + H(+) = 1-deoxy-D-xylulose 5-phosphate + CO2 [RHEA:12605]

Pathway: 1-deoxy-D-xylulose 5-phosphate biosynthesis (metabolic intermediate biosynthesis) in Termitidicoccus mucosus.
